Citrate cycle (TCA cycle) - Allomicrovenator marinus
KEGG pathway bbae00020
Organism: Allomicrovenator marinus (Prokaryotes > Bacteria > Deltaproteobacteria > Allomicrovenator)
Projected from a reference pathway through KEGG orthologs, so not all of it need apply to this organism.
Class: Metabolism > Carbohydrate metabolism

Citrate cycle (TCA cycle, Krebs cycle) (module M00009, complete in this genome):
1. Acetyl-CoA + Oxaloacetate <=> Citrate. Citrate + CoA <=> Acetyl-CoA + H2O + Oxaloacetate (R00351, EC 2.3.3.1). Catalysed by citrate synthase: FRD01_04355.
2. Citrate <=> Isocitrate. Citrate <=> cis-Aconitate + H2O (R01325, EC 4.2.1.3). Catalysed by aconitate hydratase A / 2-methylisocitrate dehydratase: acnA (FRD01_09165). Then: Isocitrate <=> cis-Aconitate + H2O (R01900, EC 4.2.1.3). Catalysed by aconitate hydratase A / 2-methylisocitrate dehydratase: acnA. Alternatively: Citrate <=> Isocitrate (R01324, EC 4.2.1.3). Catalysed by aconitate hydratase A / 2-methylisocitrate dehydratase: acnA.
3. Isocitrate => 2-Oxoglutarate. Isocitrate + NADP+ <=> Oxalosuccinate + NADPH + H+ (R01899, EC 1.1.1.42). Catalysed by isocitrate dehydrogenase: FRD01_05380, FRD01_05520. Then: Oxalosuccinate <=> 2-Oxoglutarate + CO2 (R00268, EC 1.1.1.42). Catalysed by isocitrate dehydrogenase: FRD01_05380, FRD01_05520. Alternatively: Isocitrate + NADP+ <=> 2-Oxoglutarate + CO2 + NADPH + H+ (R00267, EC 1.1.1.42). Catalysed by isocitrate dehydrogenase: FRD01_05380, FRD01_05520.
4. 2-Oxoglutarate + Enzyme N6-(lipoyl)lysine => [Dihydrolipoyllysine-residue succinyltransferase] S-succinyldihydrolipoyllysine. 2-Oxoglutarate + Thiamin diphosphate <=> 3-Carboxy-1-hydroxypropyl-ThPP + CO2 (R00621, EC 1.2.4.2). Catalysed by 2-oxoglutarate dehydrogenase E1 component: FRD01_10895. Then: 3-Carboxy-1-hydroxypropyl-ThPP + Enzyme N6-(lipoyl)lysine <=> [Dihydrolipoyllysine-residue succinyltransferase] S-succinyldihydrolipoyllysine + Thiamin diphosphate (R03316, EC 1.2.4.2). Catalysed by 2-oxoglutarate dehydrogenase E1 component: FRD01_10895. Alternatively: 2-Oxoglutarate + Enzyme N6-(lipoyl)lysine <=> [Dihydrolipoyllysine-residue succinyltransferase] S-succinyldihydrolipoyllysine + CO2 (R01700, EC 1.2.4.2). Catalysed by 2-oxoglutarate dehydrogenase E1 component: FRD01_10895.
5. [Dihydrolipoyllysine-residue succinyltransferase] S-succinyldihydrolipoyllysine <=> Succinyl-CoA + Enzyme N6-(dihydrolipoyl)lysine. Succinyl-CoA + Enzyme N6-(dihydrolipoyl)lysine <=> CoA + [Dihydrolipoyllysine-residue succinyltransferase] S-succinyldihydrolipoyllysine (R02570, EC 2.3.1.61). Catalysed by 2-oxoglutarate dehydrogenase E2 component (dihydrolipoamide succinyltransferase): odhB (FRD01_11940), FRD01_16945.
6. Enzyme N6-(dihydrolipoyl)lysine <=> Enzyme N6-(lipoyl)lysine. Enzyme N6-(dihydrolipoyl)lysine + NAD+ <=> Enzyme N6-(lipoyl)lysine + NADH + H+ (R07618, EC 1.8.1.4). Catalysed by dihydrolipoyl dehydrogenase: lpdA (FRD01_11435), lpdA (FRD01_11810), FRD01_17225.
7. Succinyl-CoA <=> Succinate. ATP + Succinate + CoA <=> ADP + Orthophosphate + Succinyl-CoA (R00405, EC 6.2.1.5). Catalysed by succinyl-CoA synthetase alpha subunit: sucD (FRD01_01625); succinyl-CoA synthetase beta subunit: sucC (FRD01_01620).
8. Succinate <=> Fumarate. Quinone + Succinate <=> Hydroquinone + Fumarate (R02164, EC 1.3.5.1). Catalysed by succinate dehydrogenase flavoprotein subunit: FRD01_20520; succinate dehydrogenase iron-sulfur subunit: FRD01_20525; succinate dehydrogenase cytochrome b subunit: FRD01_20515.
9. Fumarate <=> (S)-Malate. (S)-Malate <=> Fumarate + H2O (R01082, EC 4.2.1.2). Catalysed by fumarate hydratase, class I: FRD01_05975; fumarate hydratase, class II: fumC (FRD01_07920).
10. (S)-Malate <=> Oxaloacetate. (S)-Malate + NAD+ <=> Oxaloacetate + NADH + H+ (R00342, EC 1.1.1.37). Catalysed by malate dehydrogenase: FRD01_16590.

Pyruvate oxidation, pyruvate => acetyl-CoA (module M00307, complete in this genome):
1. Pyruvate + Thiamin diphosphate => 2-(alpha-Hydroxyethyl)thiamine diphosphate. Pyruvate + Thiamin diphosphate <=> 2-(alpha-Hydroxyethyl)thiamine diphosphate + CO2 (R00014, EC 1.2.4.1). Catalysed by pyruvate dehydrogenase E1 component subunit alpha: pdhA (FRD01_07195); pyruvate dehydrogenase E1 component subunit beta: FRD01_07190.
2. 2-(alpha-Hydroxyethyl)thiamine diphosphate + Enzyme N6-(lipoyl)lysine <=> [Dihydrolipoyllysine-residue acetyltransferase] S-acetyldihydrolipoyllysine + Thiamin diphosphate (R03270, EC 1.2.4.1). Catalysed by pyruvate dehydrogenase E1 component subunit alpha: pdhA; pyruvate dehydrogenase E1 component subunit beta: FRD01_07190.
3. [Dihydrolipoyllysine-residue acetyltransferase] S-acetyldihydrolipoyllysine <=> Acetyl-CoA + Enzyme N6-(dihydrolipoyl)lysine. Acetyl-CoA + Enzyme N6-(dihydrolipoyl)lysine <=> CoA + [Dihydrolipoyllysine-residue acetyltransferase] S-acetyldihydrolipoyllysine (R02569, EC 2.3.1.12). Catalysed by pyruvate dehydrogenase E2 component (dihydrolipoyllysine-residue acetyltransferase): FRD01_07185.
* Alternative to steps 1-3: Pyruvate => Acetyl-CoA. Pyruvate + CoA + NAD+ <=> Acetyl-CoA + CO2 + NADH + H+ (R00209, EC 1.2.1.104). Catalysed by pyruvate dehydrogenase E1 component subunit alpha: pdhA; pyruvate dehydrogenase E1 component subunit beta: FRD01_07190; dihydrolipoyl dehydrogenase: lpdA, FRD01_17225; pyruvate dehydrogenase E2 component (dihydrolipoyllysine-residue acetyltransferase): FRD01_07185.
4. Enzyme N6-(dihydrolipoyl)lysine <=> Enzyme N6-(lipoyl)lysine. Reaction R07618 (lpdA, FRD01_17225), as in step 6 of module M00009.

Further reactions:
* Oxaloacetate => Phosphoenolpyruvate. ATP + Oxaloacetate <=> ADP + Phosphoenolpyruvate + CO2 (R00341, EC 4.1.1.49). Catalysed by phosphoenolpyruvate carboxykinase (ATP): pckA (FRD01_18755).
* Pyruvate => Oxaloacetate. ATP + Pyruvate + HCO3- <=> ADP + Orthophosphate + Oxaloacetate (R00344, EC 6.4.1.1). Catalysed by pyruvate carboxylase: FRD01_06885.

Modules complete in this genome:
* Citrate cycle, first carbon oxidation, oxaloacetate => 2-oxoglutarate (M00010)
* Citrate cycle, second carbon oxidation, 2-oxoglutarate => oxaloacetate (M00011)
* Citrate cycle (TCA cycle, Krebs cycle) (M00009)
* Pyruvate oxidation, pyruvate => acetyl-CoA (M00307)
